One carbon pool by folate - Borreliella valaisiana
KEGG pathway bvt00670
Organism: Borreliella valaisiana (Prokaryotes > Bacteria > Spirochaetota > Borreliella)
The steps and any description are KEGG's general ones. This genome's genes are matched to them by orthology.
Class: Metabolism > Metabolism of cofactors and vitamins

## C1-unit interconversion, prokaryotes (module M00140, partly present)
1. Tetrahydrofolate <=> 5,10-Methylenetetrahydrofolate. 5,10-Methylenetetrahydrofolate + Glycine + H2O <=> Tetrahydrofolate + L-Serine (R00945, EC 2.1.2.1). Catalysed by glycine hydroxymethyltransferase: glyA (P613_03045).
2. 5,10-Methylenetetrahydrofolate <=> 5,10-Methenyltetrahydrofolate. 5,10-Methylenetetrahydrofolate + NADP+ <=> 5,10-Methenyltetrahydrofolate + NADPH (R01220, EC 1.5.1.5). Catalysed by methylenetetrahydrofolate dehydrogenase (NADP+) / methenyltetrahydrofolate cyclohydrolase: P613_00130.
3. 5,10-Methenyltetrahydrofolate <=> 10-Formyltetrahydrofolate. 5,10-Methenyltetrahydrofolate + H2O <=> 10-Formyltetrahydrofolate + H+ (R01655, EC 3.5.4.9). Catalysed by methylenetetrahydrofolate dehydrogenase (NADP+) / methenyltetrahydrofolate cyclohydrolase: P613_00130.
4. 10-Formyltetrahydrofolate <=> Tetrahydrofolate. Reaction R00943. No gene is listed for this step.

## Further reactions
- L-Methionine => S-Adenosyl-L-methionine. Orthophosphate + Diphosphate + S-Adenosyl-L-methionine <=> ATP + L-Methionine + H2O (R00177, EC 2.5.1.6). Catalysed by S-adenosylmethionine synthetase: P613_01885.
